Metabolic network rhea_NITMS of Nitrosopumilus maritimus (strain SCM1): one group of reactions.

- [amino-group carrier protein]-6-phospho-L-2-aminoadipate reductase: [amino-group carrier protein]-C-terminal-N-(1-carboxy-5-phosphooxy-5-oxopentan-1-yl)-L-glutamine + NADPH <=> [amino-group carrier protein]-C-terminal-N-(1-carboxy-5-oxopentan-1-yl)-L-glutamine + NADP(+) + phosphate [generic compartment 1]. Genes: argC
- [amino-group carrier protein]-5-phospho-L-glutamate reductase: [amino-group carrier protein]-C-terminal-gamma-(5-phospho-L-glutamyl)-L-glutamate + NADPH <=> [amino-group carrier protein]-C-terminal-gamma-(L-glutamyl-5-semialdehyde)-L-glutamate + NADP(+) + phosphate [generic compartment 1]. Genes: argC

Group: Oxidoreductases: acting on the aldehyde or oxo group of donors (EC 1.2)
